CMP-3-deoxy-D-manno-octulosonate biosynthesis in Aeromonas diversa CDC 2478-85

Class: Nucleotide-sugar biosynthesis. Proteins placed by automatic annotation (unreviewed entries).

Sub-pathway: CMP-3-deoxy-D-manno-octulosonate from 3-deoxy-D-manno-octulosonate and CTP
Step 1 of 1: 3-deoxy-manno-octulosonate cytidylyltransferase (EC 2.7.7.38). Genes: kdsB (G114_11595, N9V919)
  3-deoxy-alpha-D-manno-oct-2-ulosonate + CTP = CMP-3-deoxy-beta-D-manno-octulosonate + diphosphate [RHEA:23448]
